# hypermethioninemia pathway

Organism: Canis lupus familiaris
Source: Rat Genome Database Pathway Ontology annotations
Evidence codes: ISO sequence orthology

An inborn metabolic disorder resulting from alterations in the methionine cycle/metabolic pathway.

Genes annotated directly: ISO from SMPDB (19):
AHCY, AMD1, BHMT, CBS, CHDH, CTH, DNMT1, IL4I1, MARS1, MAT2A, MAT2B, MSRB2, MSRB3, MTAP, MTFMT, MTHFR, MTR, SHMT1, SRM

Identifier: PW:0001868
Synonyms: isolated persistent hypermethioninemia pathway; MAT deficiency pathway; MAT I/III deficiency pathway; methionine adenosyltransferase deficiency pathway; methionine adenosyltransferase I/III deficiency pathway
Parent terms: is a inborn error of amino acid metabolism pathway
